Pathway: Polyketide sugar unit biosynthesis - Leptospira tipperaryensis
KEGG pathway laj00523
Organism: Leptospira tipperaryensis (Prokaryotes > Bacteria > Spirochaetota > Leptospira)
Projected from a reference pathway through KEGG orthologs, so not all of it need apply to this organism.
Class: Metabolism > Metabolism of terpenoids and polyketides

dTDP-L-Rha biosynthesis, Glc-1P => dTDP-L-Rha (module M00793, complete in this genome)
Step 1: D-Glucose 1-phosphate => dTDP-glucose. dTTP + D-Glucose 1-phosphate <=> Diphosphate + dTDP-glucose (R02328, EC 2.7.7.24). Catalysed by glucose-1-phosphate thymidylyltransferase: A0128_07625, A0128_02105.
Step 2: dTDP-glucose => dTDP-4-oxo-6-deoxy-D-glucose. dTDP-glucose <=> dTDP-4-oxo-6-deoxy-D-glucose + H2O (R06513, EC 4.2.1.46). Catalysed by dTDP-glucose 4,6-dehydratase: A0128_07620.
Step 3: dTDP-4-oxo-6-deoxy-D-glucose <=> dTDP-4-dehydro-beta-L-rhamnose (R06514, EC 5.1.3.13). Catalysed by dTDP-4-dehydrorhamnose 3,5-epimerase: A0128_07490, A0128_07610.
Step 4: dTDP-4-dehydro-beta-L-rhamnose => dTDP-L-rhamnose. dTDP-L-rhamnose + NADP+ <=> dTDP-4-dehydro-beta-L-rhamnose + NADPH + H+ (R02777, EC 1.1.1.133). Catalysed by dTDP-4-dehydrorhamnose reductase: A0128_07425, A0128_07530, A0128_07615.

Modules complete in this genome
  dTDP-L-Rha biosynthesis, Glc-1P => dTDP-L-Rha (M00793)
